L-aspartate degradation II

Organism: Zea mays CML69
Source: MaizeGDB_E2P2_CML69 E2P2 pathway table (computationally predicted pathway/genome database)

Steps:
1. L-aspartate + 2-oxoglutarate <=> oxaloacetate + L-glutamate (EC 2.6.1.1; ASPAMINOTRANS-RXN)
   enzyme: aspartate transaminase, encoded by Zm00020ab147750, Zm00020ab153950, Zm00020ab242170, Zm00020ab261430, Zm00020ab353420
2. oxaloacetate + NADH + H+ <=> (S)-malate + NAD+ (EC 1.1.1.37; MALATE-DEH-RXN)
   enzyme: (S)-malate dehydrogenase (NAD(+), oxaloacetate-forming), encoded by Zm00020ab041870, Zm00020ab046490, Zm00020ab053350, Zm00020ab059650, Zm00020ab062610, Zm00020ab075570, Zm00020ab135470, Zm00020ab159930, Zm00020ab181600, Zm00020ab190560, Zm00020ab195780, Zm00020ab224610, Zm00020ab300710, Zm00020ab332600, Zm00020ab345030, Zm00020ab348940, Zm00020ab428270, Zm00020ab439810

Genes (23): Zm00020ab147750, Zm00020ab153950, Zm00020ab242170, Zm00020ab261430, Zm00020ab353420, Zm00020ab041870, Zm00020ab046490, Zm00020ab053350, Zm00020ab059650, Zm00020ab062610, Zm00020ab075570, Zm00020ab135470, Zm00020ab159930, Zm00020ab181600, Zm00020ab190560, Zm00020ab195780, Zm00020ab224610, Zm00020ab300710, Zm00020ab332600, Zm00020ab345030, Zm00020ab348940, Zm00020ab428270, Zm00020ab439810

Identifier: MALATE-ASPARTATE-SHUTTLE-PWY
Pathway class: Generation of Precursor Metabolites and Energy
Evidence in the reference record: computational

Summary (from the reference record of this pathway):
In this eukaryotic route of aspartate degradation, aspartate is converted to malate as part of the reversible malate-aspartate shuttle. This pathway spans the mitochondrial and cytoplasmic spaces, transferring reducing equivalents across the mitochondrial membrane. It is one of several shuttle mechanisms used to transfer electrons from cytosolic NADH produced by glycolysis into the mitochondrion, because NADH itself cannot cross the inner mitochondrial membrane. Inside the mitochondrion, NADH can be oxidized by the electron transport chain to produce ATP.

In the cytosolic reactions of this shuttle shown here, oxaloacetate produced by transamination of aspartate is reduced to malate by electrons from NADH. Malate is transported into the mitochondrial matrix via the malate-α-ketoglutarate carrier. There, malate is oxidized by NAD+ back to oxaloacetate, forming NADH. Mitochondrial oxaloacetate (which also does not readily cross the inner mitochondrial membrane) is transaminated to aspartate, which can be transported back to the cytosol via the glutamate-aspartate carrier. In the cytosol, oxaloacetate is regenerated by transamination of aspartate. Because this shuttle is reversible, electrons from NADH are brought into the mitochondrion when the NADH/NAD+ ratio is higher in the cytosol than in the mitochondrial matrix. The malate-aspartate shuttle yields approximately 3 molecules of ATP per molecule of cytosolic NADH [Voet04].

In mammals, this shuttle is found in liver, heart and kidney. The malate-aspartate shuttle may be present in fungi [PMID 14622413]. In plants, however, a malate/oxaloacetate shuttle has been described [PMID 14671011].

In another route of aspartate degradation in eukaryotes and prokaryotes, aspartate is converted to the corresponding keto acid, oxaloacetate (a TCA cycle I (prokaryotic) intermediate), by the transamination reaction shown here (see pathway L-aspartate degradation I). This reversible reaction also biosynthesizes aspartate (see pathway L-aspartate biosynthesis). In addition, aspartate is a precursor for many other compounds including lysine, threonine, methionine and NAD+ (see aspartate superpathway and pathway L-aspartate biosynthesis). In mammals and most land vertebrates, aspartate can also be degraded by entering the urea cycle at the point of citrulline, and is ultimately converted to fumarate (see pathway urea cycle). In prokaryotes, aspartate can be degraded to fumarate by aspartate ammonia-lyase (see pathway L-glutamate degradation II).
